EMBL GEMs Rhodonellum psychrophilum GCM71 DSM 17998: Nitrogen metabolism
Organism: Rhodonellum psychrophilum GCM71 DSM 17998
8 reactions and 6 genes.
The model file names no subsystems; reactions are grouped by the subsystem or pathway that their identifiers have in BiGG, VMH, KEGG or MetaCyc, so a group may be only a fragment of its pathway.

1. Agmatine deaminase, EC 3.5.3.12
   Agmatine + H2O => H+ + Ammonium + N-Carbamoylputrescine  (cytosol)
   Genes: WP_019599971.1

2. N-carbamoylputrescine amidohydrolase
   2 H+ + 2 H2O + N-Carbamoylputrescine => Bicarbonate + Ammonium + Putrescine  (cytosol)
   Genes: WP_019599970.1

3. Allantoinase, EC 3.5.2.5
   Allantoin + H2O => Allantoate + H+  (cytosol)
   Genes: WP_019596290.1

4. GLYCL 2, EC 2.1.2.10
   CO2 + 5,10-Methylenetetrahydrofolate + NADH + Ammonium => Glycine + NAD+ + 5,6,7,8-Tetrahydrofolate  (cytosol)
   Genes: WP_019599041.1

5. Carboxylic acid dissociation
   CO2 + H2O <=> Carbonic acid  (cytosol)
   Genes: WP_019599679.1

6. Ferredoxin-nitrate reductase, EC 1.7.7.2
   2 H+ + Nitrate + 2 Reduced ferredoxin => H2O + Nitrite + 2 Oxidized ferredoxin  (cytosol)
   Genes: WP_019600632.1

7. Nitrite Reductase (Menaquinole-8, periplasm)
   3 Menaquinol 8 [cytosol] + 2 H+ [periplasm] + Nitrite [periplasm] => 3 Menaquinone 8 [cytosol] + 2 H2O [periplasm] + Ammonium [periplasm]

8. Ureidoglycolate hydrolase, EC 3.5.3.19
   2 H+ + H2O + (-)-Ureidoglycolate => CO2 + Glyoxylate + 2 Ammonium  (cytosol)